L-tryptophan degradation via kynurenine pathway in Nipponia nippon

Class: Amino-acid degradation. Proteins placed by automatic annotation (unreviewed entries).

Sub-pathway: L-kynurenine from L-tryptophan
Step 1 of 2: tryptophan 2,3-dioxygenase (EC 1.13.11.11). Genes: TDO2 (Y956_01049, A0A091X5A6)
  L-tryptophan + O2 = N-formyl-L-kynurenine [RHEA:24536]
